Organism: Zea mays
Source: MapMan bin assignment (MapMan store resource 537)

Genes assigned to this bin (1):
- LOC109939596 (E3 ubiquitin-protein ligase ATL23)

MapMan bin: Nutrient uptake > transition metal homeostasis > uptake systems > reduction-based strategy > regulatory ubiquitin ligase targeted to IRT1 (IDF1)
Identifier: 25.4.1.1.3
Parent bin: Nutrient uptake > transition metal homeostasis > uptake systems > reduction-based strategy
